Organism: Daucus carota
Source: MapMan bin assignment (PLAZA 5.0)

Genes assigned to this bin (1):
- DCAR_028276

MapMan bin: Secondary metabolism > terpenoids > carotenoid biosynthesis > carotenes > lycopene epsilon cyclase (LCY-e)
Identifier: 9.1.6.1.5
Parent bin: Secondary metabolism > terpenoids > carotenoid biosynthesis > carotenes
